Pantothenate and CoA biosynthesis - Bacteroides caccae
KEGG pathway bcac00770
Organism: Bacteroides caccae (Prokaryotes > Bacteria > Bacteroidota > Bacteroides)
The steps and any description are KEGG's general ones. This genome's genes are matched to them by orthology.
Class: Metabolism > Metabolism of cofactors and vitamins

Pantothenate biosynthesis, valine/L-aspartate => pantothenate (module M00119, complete in this genome):
1. L-Valine <=> 3-Methyl-2-oxobutanoic acid. L-Valine + 2-Oxoglutarate <=> 3-Methyl-2-oxobutanoic acid + L-Glutamate (R01214, EC 2.6.1.42). Catalysed by branched-chain amino acid aminotransferase: CGC64_06200.
2. 3-Methyl-2-oxobutanoic acid => 2-Dehydropantoate. 5,10-Methylenetetrahydrofolate + 3-Methyl-2-oxobutanoic acid + H2O <=> Tetrahydrofolate + 2-Dehydropantoate (R01226, EC 2.1.2.11). Catalysed by 3-methyl-2-oxobutanoate hydroxymethyltransferase: panB (CGC64_12560).
3. 2-Dehydropantoate <=> (R)-Pantoate. (R)-Pantoate + NADP+ <=> 2-Dehydropantoate + NADPH + H+ (R02472, EC 1.1.1.169). Catalysed by 2-dehydropantoate 2-reductase: CGC64_03260.
4. New starting compound: L-Aspartate => beta-Alanine. L-Aspartate <=> beta-Alanine + CO2 (R00489, EC 4.1.1.11). Catalysed by aspartate 1-decarboxylase: CGC64_07760.
5. (R)-Pantoate + beta-Alanine => Pantothenate. ATP + (R)-Pantoate + beta-Alanine <=> AMP + Diphosphate + Pantothenate (R02473, EC 6.3.2.1). Catalysed by pantoate--beta-alanine ligase: CGC64_07755.

Coenzyme A biosynthesis, pantothenate => CoA (module M00120, complete in this genome):
1. Pantothenate => D-4'-Phosphopantothenate. ATP + Pantothenate <=> ADP + D-4'-Phosphopantothenate (R03018, EC 2.7.1.33). Catalysed by type III pantothenate kinase: CGC64_08145.
2. D-4'-Phosphopantothenate => (R)-4'-Phosphopantothenoyl-L-cysteine. CTP + D-4'-Phosphopantothenate + L-Cysteine <=> CMP + Diphosphate + (R)-4'-Phosphopantothenoyl-L-cysteine (R04231, EC 6.3.2.5). Catalysed by phosphopantothenoylcysteine decarboxylase / phosphopantothenate---cysteine ligase: coaBC (CGC64_15055).
3. (R)-4'-Phosphopantothenoyl-L-cysteine => Pantetheine 4'-phosphate. (R)-4'-Phosphopantothenoyl-L-cysteine <=> Pantetheine 4'-phosphate + CO2 (R03269, EC 4.1.1.36). Catalysed by phosphopantothenoylcysteine decarboxylase / phosphopantothenate---cysteine ligase: coaBC.
4. Pantetheine 4'-phosphate <=> Dephospho-CoA. ATP + Pantetheine 4'-phosphate <=> Diphosphate + Dephospho-CoA (R03035, EC 2.7.7.3). Catalysed by pantetheine-phosphate adenylyltransferase: CGC64_03075.
5. Dephospho-CoA => CoA. ATP + Dephospho-CoA <=> ADP + CoA (R00130, EC 2.7.1.24). Catalysed by dephospho-CoA kinase: CGC64_09070.

Further reactions:
  Pyruvate => (S)-2-Acetolactate. (S)-2-Acetolactate + CO2 <=> 2 Pyruvate (R00226, EC 2.2.1.6). Catalysed by acetolactate synthase I/II/III large subunit: ilvB (CGC64_18250); acetolactate synthase I/III small subunit: ilvN (CGC64_18245).
  (S)-2-Acetolactate => (R)-2,3-Dihydroxy-3-methylbutanoate. (R)-2,3-Dihydroxy-3-methylbutanoate + NADP+ <=> (S)-2-Acetolactate + NADPH + H+ (R04439, EC 1.1.1.86). Catalysed by ketol-acid reductoisomerase: ilvC (CGC64_18235).
  (R)-2,3-Dihydroxy-3-methylbutanoate => 3-Methyl-2-oxobutanoic acid. (R)-2,3-Dihydroxy-3-methylbutanoate <=> 3-Methyl-2-oxobutanoic acid + H2O (R04441, EC 4.2.1.9). Catalysed by dihydroxy-acid dehydratase: CGC64_18255.
  Pantetheine => Pantetheine 4'-phosphate. ATP + Pantetheine <=> ADP + Pantetheine 4'-phosphate (R02971, EC 2.7.1.33). Catalysed by type III pantothenate kinase: CGC64_08145.
  N-((R)-Pantothenoyl)-L-cysteine => (R)-4'-Phosphopantothenoyl-L-cysteine. ATP + N-((R)-Pantothenoyl)-L-cysteine <=> ADP + (R)-4'-Phosphopantothenoyl-L-cysteine (R04391, EC 2.7.1.33). Catalysed by type III pantothenate kinase: CGC64_08145.

Modules complete in this genome:
  Valine/isoleucine biosynthesis, pyruvate => valine / 2-oxobutanoate => isoleucine (M00019)
  Pantothenate biosynthesis, valine/L-aspartate => pantothenate (M00119)
  Coenzyme A biosynthesis, pantothenate => CoA (M00120)
